FAD biosynthesis in Marivivens niveibacter

Class: Cofactor biosynthesis. Proteins placed by automatic annotation (unreviewed entries).

Sub-pathway: FAD from FMN
Step 1 of 1: FAD synthase (EC 2.7.7.2); riboflavin kinase (EC 2.7.1.26). Genes: BVC71_10685 (A0A251WXQ9)
  FMN + ATP + H(+) = FAD + diphosphate [RHEA:17237]
  riboflavin + ATP = FMN + ADP + H(+) [RHEA:14357]
